MapMan bin: Coenzyme metabolism > chlorophyll metabolism > chlorophyll catabolism > PAO-phyllobilin pathway > pheophorbide a oxygenase (PAO)
Species: Malus domestica
Database: MapMan bin assignment (PLAZA 5.0)
Identifier: 7.13.2.5.3
Parent bin: Coenzyme metabolism > chlorophyll metabolism > chlorophyll catabolism > PAO-phyllobilin pathway

Genes assigned to this bin (1):
- MD11G1149200
